Regulon: Sobic.008G133700 targets
Species: Sorghum bicolor
Database: PlantRegMap
Method: promoter scan with the factor's binding motif, no further support

Genes with the motif in their promoter (137):
Sobic.002G084300, Sobic.005G139400, Sobic.005G223200, Sobic.008G036000, Sobic.008G143200, Sobic.005G147400, Sobic.005G214800, Sobic.003G141050, Sobic.008G170600, Sobic.005G153900, Sobic.005G058000, Sobic.002G009700, Sobic.008G067800, Sobic.003G211900, Sobic.010G000200, Sobic.002G341800, Sobic.007G192300, Sobic.003G053900, Sobic.002G108800, Sobic.010G010700, Sobic.009G039900, Sobic.010G230500, Sobic.001G156401, Sobic.002G108200, Sobic.001G405150,
Sobic.005G231201, Sobic.007G057100, Sobic.002G355900, Sobic.004G007133, Sobic.004G196800, Sobic.005G047100, Sobic.005G089101, Sobic.002G080400, Sobic.006G133100, Sobic.006G007800, Sobic.009G126500, Sobic.001G312300, Sobic.003G051000, Sobic.010G255600, Sobic.007G223400, Sobic.002G017201, Sobic.009G123000, Sobic.005G058200, Sobic.002G098850, Sobic.002G089400, Sobic.005G152250, Sobic.004G048300, Sobic.005G227800, Sobic.001G307500, Sobic.007G174300,
Sobic.007G085600, Sobic.009G206600, Sobic.010G003600, Sobic.004G343700, Sobic.003G150800, Sobic.004G317300, Sobic.009G061601, Sobic.001G189100, Sobic.010G054000, Sobic.004G149000, Sobic.007G222500, Sobic.001G207900, Sobic.002G138200, Sobic.004G132600, Sobic.003G420201, Sobic.009G207600, Sobic.001G420600, Sobic.003G147800, Sobic.003G340900, Sobic.007G158700, Sobic.008G097800, Sobic.007G027200, Sobic.002G073900, Sobic.009G048400, Sobic.001G453300,
Sobic.001G192600, Sobic.005G220620, Sobic.006G045100, Sobic.002G332000, Sobic.007G141420, Sobic.006G173100, Sobic.008G126200, Sobic.005G231100, Sobic.004G067100, Sobic.004G001600, Sobic.003G339500, Sobic.005G109400, Sobic.002G421501, Sobic.009G116832, Sobic.010G117100, Sobic.001G122600, Sobic.001G315901, Sobic.002G430601, Sobic.001G350000, Sobic.010G071100, Sobic.007G031700, Sobic.001G392300, Sobic.008G060200, Sobic.001G070401, Sobic.009G206900,
Sobic.007G045800, Sobic.004G229900, Sobic.008G020400, Sobic.003G096400, Sobic.006G050050, Sobic.001G086900, Sobic.010G262300, Sobic.002G014800, Sobic.001G035300, Sobic.001G254200, Sobic.004G235750, Sobic.004G240250, Sobic.006G029900, Sobic.004G099050, Sobic.010G278200, Sobic.004G195000, Sobic.007G198500, Sobic.003G223600, Sobic.002G282900, Sobic.009G177700, Sobic.002G302800, Sobic.001G512100, Sobic.009G049100, Sobic.005G139800, Sobic.007G076600,
Sobic.005G131400, Sobic.004G230100, Sobic.004G158700, Sobic.010G000700, Sobic.002G028500, Sobic.004G198701, Sobic.002G277000, Sobic.009G050600, Sobic.004G034100, Sobic.001G413300, Sobic.007G056500, Sobic.006G205800
